Molybdopterin biosynthesis in Burkholderia plantarii

Class: Cofactor biosynthesis. Proteins placed by automatic annotation (unreviewed entries).

Member: molybdopterin synthase (EC 2.8.1.12). Genes: BGL_1c22750 (A0A0B6RXA2)
  2 [molybdopterin-synthase sulfur-carrier protein]-C-terminal-Gly-aminoethanethioate + cyclic pyranopterin phosphate + H2O = molybdopterin + 2 [molybdopterin-synthase sulfur-carrier protein]-C-terminal Gly-Gly + 2 H(+) [RHEA:26333]
Member: molybdopterin adenylyltransferase (EC 2.7.7.75). Genes: mogA (BGL_1c09480, A0A0B6RJI6)
  molybdopterin + ATP + H(+) = adenylyl-molybdopterin + diphosphate [RHEA:31331]
Member: molybdopterin molybdotransferase (EC 2.10.1.1). Genes: moeA1 (BGL_1c09750, A0A0B6RJK5), moeA2 (BGL_1c22770, A0A0B6S3I0)
  adenylyl-molybdopterin + molybdate = Mo-molybdopterin + AMP + H(+) [RHEA:35047]
Member: GTP 3',8-cyclase (EC 4.1.99.22). Genes: moaA (BGL_1c09770, A0A0B6RTL8)
  GTP + AH2 + S-adenosyl-L-methionine = (8S)-3',8-cyclo-7,8-dihydroguanosine 5'-triphosphate + 5'-deoxyadenosine + L-methionine + A + H(+) [RHEA:49576]
Member: cyclic pyranopterin monophosphate synthase (EC 4.6.1.17). Genes: moaC (BGL_1c31310, A0A0B6RQI9)
  (8S)-3',8-cyclo-7,8-dihydroguanosine 5'-triphosphate = cyclic pyranopterin phosphate + diphosphate [RHEA:49580]
